A KEGG organism pathway
Organism: Erythrobacter litoralis DSM 8509 (Prokaryotes > Bacteria > Alphaproteobacteria > Erythrobacter)
Projected from a reference pathway through KEGG orthologs, so not all of it need apply to this organism.

## Reaction sequence 1
1) L-Glutamate => gamma-L-Glutamyl-L-cysteine. ATP + L-Glutamate + L-Cysteine <=> ADP + Orthophosphate + gamma-L-Glutamyl-L-cysteine (R00894, EC 6.3.2.2). Catalysed by glutamate---cysteine ligase: Ga0102493_113054.
2) gamma-L-Glutamyl-L-cysteine => Glutathione. ATP + gamma-L-Glutamyl-L-cysteine + Glycine <=> ADP + Orthophosphate + Glutathione (R00497, EC 6.3.2.3). Catalysed by glutathione synthase: Ga0102493_112542.

## Further reactions
5-Oxoproline => L-Glutamate. ATP + 5-Oxoproline + 2 H2O <=> ADP + Orthophosphate + L-Glutamate (R00251, EC 3.5.2.9). Catalysed by 5-oxoprolinase (ATP-hydrolysing): Ga0102493_11575.
NADPH + Glutathione disulfide => NADP+ + Glutathione. 2 Glutathione + NADP+ <=> Glutathione disulfide + NADPH + H+ (R00115, EC 1.8.1.7). Catalysed by glutathione reductase (NADPH): Ga0102493_112765.
Glutathione => Glutathione disulfide. Hydrogen peroxide + 2 Glutathione <=> Glutathione disulfide + 2 H2O (R00274, EC 1.11.1.9). Catalysed by glutathione peroxidase: Ga0102493_112353.
Glutathione => Cys-Gly + L-Glutamate. Glutathione + H2O <=> Cys-Gly + L-Glutamate (R00494, EC 3.4.19.13). Catalysed by gamma-glutamyltranspeptidase / glutathione hydrolase: Ga0102493_11899.
Cys-Gly => Glycine + L-Cysteine. Cys-Gly + H2O <=> L-Cysteine + Glycine (R00899, EC 3.4.11.1, 3.4.11.2). Catalysed by leucyl aminopeptidase: Ga0102493_112000, Ga0102493_11219; aminopeptidase N: Ga0102493_111127.
Glutathione + L-Amino acid => (5-L-Glutamyl)-L-amino acid + Cys-Gly. Glutathione + L-Amino acid <=> Cys-Gly + (5-L-Glutamyl)-L-amino acid (R01262, EC 2.3.2.2). Catalysed by gamma-glutamyltranspeptidase / glutathione hydrolase: Ga0102493_11899.
RX + Glutathione => R-S-Glutathione. RX + Glutathione <=> Halide + R-S-Glutathione (R03522, EC 2.5.1.18). Catalysed by glutathione S-transferase: Ga0102493_111119, Ga0102493_111441, Ga0102493_112032, Ga0102493_112294, Ga0102493_112339, Ga0102493_113102, Ga0102493_11536, Ga0102493_11585.
R-S-Glutathione => R-S-Cysteinylglycine + L-Glutamate. R-S-Glutathione + H2O <=> R-S-Cysteinylglycine + L-Glutamate (R03916, EC 2.3.2.2). Catalysed by gamma-glutamyltranspeptidase / glutathione hydrolase: Ga0102493_11899.
R-S-Cysteinylglycine => S-Substituted L-cysteine + Glycine. R-S-Cysteinylglycine + H2O <=> S-Substituted L-cysteine + Glycine (R04951, EC 3.4.11.1, 3.4.11.2). Catalysed by leucyl aminopeptidase: Ga0102493_112000, Ga0102493_11219; aminopeptidase N: Ga0102493_111127.
Glutathione => Glutathione disulfide. 2 Glutathione + ROOH <=> Glutathione disulfide + H2O + ROH (R12578, EC 1.11.1.27). Catalysed by glutaredoxin/glutathione-dependent peroxiredoxin: Ga0102493_112735.
NADP+ => NADPH. Isocitrate + NADP+ <=> 2-Oxoglutarate + CO2 + NADPH + H+ (R00267, EC 1.1.1.42). Catalysed by isocitrate dehydrogenase: Ga0102493_112222.
NADP+ => NADPH. beta-D-Glucose 6-phosphate + NADP+ <=> D-Glucono-1,5-lactone 6-phosphate + NADPH + H+ (R02736, EC 1.1.1.363, 1.1.1.49). Catalysed by glucose-6-phosphate 1-dehydrogenase: Ga0102493_11380.
L-Ornithine => Putrescine. L-Ornithine <=> Putrescine + CO2 (R00670, EC 4.1.1.17). Catalysed by ornithine decarboxylase: Ga0102493_112789.

Name of this pathway: Glutathione metabolism - Erythrobacter litoralis DSM 8509
KEGG pathway elq00480
Class: Metabolism > Metabolism of other amino acids

## Modules complete in this genome
Glutathione biosynthesis, glutamate => glutathione (M00118)
